Multi-process regulation > phosphatidylinositol and inositol phosphate system > biosynthesis > phosphatidylinositol kinase activities > phosphatidylinositol 4-kinase activities > phosphatidylinositol 4-kinase (PI4K-beta)
Helianthus annuus, MapMan bin assignment (PLAZA 5.0)

Identifier: 27.5.1.4.2.2
Parent bin: Multi-process regulation > phosphatidylinositol and inositol phosphate system > biosynthesis > phosphatidylinositol kinase activities > phosphatidylinositol 4-kinase activities

Genes assigned to this bin (1):
- HanXRQChr09g0258681
